Organism: Immundisolibacter cernigliae TR3.2, genome GCF_001697225.1 (Gammaproteobacteria); 11 of 21 orthologous groups of one pathway present.

- TufA, Translation elongation factor EF-Tu, a GTPase (COG0050): PG2T_RS11600 (WP_068805581.1, 396 aa), PG2T_RS11665 (WP_068805615.1, 396 aa)
- Pth, Peptidyl-tRNA hydrolase (COG0193; EC 3.1.1.29): PG2T_RS07155 (WP_068803776.1, 196 aa)
  an N-acyl-L-alpha-aminoacyl-tRNA + H2O = an N-acyl-L-amino acid + a tRNA + H(+)
- PrfA, Protein chain release factor RF1 (COG0216): PG2T_RS07190 (WP_068803786.1, 361 aa)
- Efp, Translation elongation factor P (EF-P)/translation initiation factor 5A (eIF-5A) (COG0231): PG2T_RS12405 (WP_068806010.1, 189 aa)
- Tsf, Translation elongation factor EF-Ts (COG0264): PG2T_RS13880 (WP_068806777.1, 291 aa)
- InfC, Translation initiation factor IF-3 (COG0290): PG2T_RS07235 (WP_075968152.1, 171 aa)
- InfA, Translation initiation factor IF-1 (COG0361): PG2T_RS08715 (WP_068804272.1, 72 aa)
- FusA, Translation elongation factor EF-G, a GTPase (COG0480): PG2T_RS11660 (WP_257756448.1, 694 aa)
- InfB, Translation initiation factor IF-2, a GTPase (COG0532): PG2T_RS12445 (WP_068806030.1, 850 aa)
- PrfB, Protein chain release factor PrfB (COG1186): PG2T_RS12610 (WP_145931089.1, 365 aa), PG2T_RS14060 (WP_068806869.1, 135 aa)
- PrfC, Peptide chain release factor RF-3 (COG4108): PG2T_RS04285 (WP_068802982.1, 528 aa)
Not found in this genome: SUI1 (COG0023), SUI2 (COG1093), GCD2 (COG1184), eRF1 (COG1503), GCD7 (COG1601), TIF6 (COG1976), EFB1 (COG2092), SelB (COG3276), TEF1 (COG5256), GCD11 (COG5257)

Pathway or system: Translation factors.
